D-galacturonate degradation I in Roseitalea porphyridii
Subsystem of Roseitalea-porphyridii (paromita98/RECONSTRUCTION-OF-GENOME-SCALE-METABOLIC-MODEL), a genome-scale metabolic model of Roseitalea porphyridii. It holds 11 reactions and 2 genes.

- Glucuronate <=> D-Fructuronate in the cytosol. D-glucuronate aldose-ketose-isomerase (EC 5.3.1.12), encoded by NZ_CP036532_1_3480898_3482286.
- beta-D-Glucuronic acid <=> D-Fructuronate in the cytosol. D-glucuronate aldose-ketose-isomerase (EC 5.3.1.12), encoded by NZ_CP036532_1_3480898_3482286.
- D-Altronate => H2O + 2-keto-3-deoxygluconate in the cytosol. D-altronate hydro-lyase (2-dehydro-3-deoxy-D-gluconate-forming) (EC 4.2.1.7), no gene assigned.
- ATP + 2-keto-3-deoxygluconate => H+ + ADP + 2-Keto-3-deoxy-6-phosphogluconate in the cytosol. ATP:2-dehydro-3-deoxy-D-gluconate 6-phosphotransferase (EC 2.7.1.178, 2.7.1.45), no gene assigned.
- 2-Keto-3-deoxy-6-phosphogluconate <=> Pyruvate + Glyceraldehyde3-phosphate in the cytosol. 2-dehydro-3-deoxy-D-gluconate-6-phosphate D-glyceraldehyde-3-phosphate-lyase (EC 4.1.2.55, 4.1.2.14), no gene assigned.
- 2-Dehydro-3-deoxy-D-galactonate 6-phosphate <=> Pyruvate + Glyceraldehyde3-phosphate in the cytosol. 2-dehydro-3-deoxy-D-galactonate-6-phosphate D-glyceraldehyde-3-phosphate-lyase (pyruvate-forming) (EC 4.1.2.55, 4.1.2.14), no gene assigned.
- (2R)-2-hydroxy-4-oxopentanedioate <=> Pyruvate + Glyoxalate in the cytosol. D-4-Hydroxy-2-oxoglutarate glyoxylate-lyase (EC 4.1.1.112, 4.1.1.3, 7.2.4.2), encoded by NZ_CP036532_1_3471193_3473034.
- ATP + 2-keto-3-deoxygluconate => H+ + ADP + 2-Dehydro-3-deoxy-D-galactonate 6-phosphate in the cytosol. ATP:2-dehydro-3-deoxy-D-gluconate 6-phosphotransferase (EC 2.7.1.178, 2.7.1.45), no gene assigned.
- D-Galacturonate <=> D-Tagaturonate in the cytosol. D-Galacturonate aldose-ketose-isomerase (EC 5.3.1.12), encoded by NZ_CP036532_1_3480898_3482286.
- NAD + D-Altronate <=> H+ + NADH + D-Tagaturonate in the cytosol. D-Altronate:NAD+ 3-oxidoreductase (EC 1.1.1.58), no gene assigned.
- galacturonate <=> D-Tagaturonate in the cytosol. D-Galacturonate aldose-ketose-isomerase (EC 5.3.1.12), encoded by NZ_CP036532_1_3480898_3482286.

Genes: NZ_CP036532_1_3480898_3482286, NZ_CP036532_1_3471193_3473034